One subsystem of 38626 (GEMsforTrophicLevels), a genome-scale metabolic model of Phascolarctos cinereus: 10 reactions and 4 genes.

reaction | equation | compartment | EC | gene rule | PMID
3- (4-Hydroxyphenyl-)Lactate Formation | 4-hydroxyphenylpyruvate + H+ + NADH -> NAD+ + 4-hydroxyphenyllactate | mitochondria | 1.1.1.222, 1.1.1.237 | - | 11583838, 12232327
4-Hydroxycinnamate Formation | 4-hydroxyphenyllactate -> H2O + 4-coumarate | mitochondria | 4.2.1.- | - | 11583838, 12232327
P-Coumaroyl Coenzyme A Formation | ATP + CoA + 4-coumarate -> AMP + PPi + 4-coumaroyl-CoA | mitochondria | 6.2.1.12 | - | 11583838, 12232327
4-Hydroxybenzoyl Coenzyme A Formation | CoA + H2O + NAD+ + 4-coumaroyl-CoA -> acetyl-CoA + H+ + NADH + 4-hydroxybenzoyl-CoA | mitochondria | - | - | 11583838, 12232327
4-Hydroxybenzoate Formation | H2O + 4-hydroxybenzoyl-CoA -> 4-hydroxybenzoate + CoA + H+ | mitochondria | 3.1.2.23 | - | 11583838, 12232327
Hydroxylation of 3-Decaprenyl-4-Hydroxybenzoate (NADH) | 3-decaprenyl-4-hydroxybenzoate + H+ + NADH + O2 -> 3,4-dihydroxy-5-all-trans-decaprenylbenzoate + H2O + NAD+ | mitochondria | - | - | 11051212
Ubiquinone Biosynthesis Monooxgenase Coq6 | 2-methoxy-6-(all-trans-decaprenyl)phenol + O2 -> H2O + 2-Decaprenyl-6-Methoxy-1,4-Benzoquinone | mitochondria | - | COQ6 | 11051212, 1965190, 7380842
Ubiquinone Biosynthesis Methyltransferase Coq5 | SAM + 2-Decaprenyl-6-Methoxy-1,4-Benzoquinone -> H+ + SAH + 2-Decaprenyl-6-Methoxy-3-Methyl-1,4-Benzoquinone | mitochondria | - | - | 10777520, 1965190, 7380842
Ubiquinone Biosynthesis Coq7 | H+ + NADPH + O2 + 2-Decaprenyl-6-Methoxy-3-Methyl-1,4-Benzoquinone -> H2O + NADP+ + 2-Decaprenyl-5-Hydroxy-6-Methoxy-3-Methyl-1,4-Benzoquinone | mitochondria | 3.1.1.1 | ENSPCIG00000024155 or ENSPCIG00000029863 | 11051212, 1965190, 7380842
Methyltransferase Coq3 | SAM + 2-Decaprenyl-5-Hydroxy-6-Methoxy-3-Methyl-1,4-Benzoquinone -> H+ + SAH + ubiquinone | mitochondria | - | COQ3 | 10777520, 11051212, 1965190, 7380842

Genes: COQ3, COQ6, ENSPCIG00000024155, ENSPCIG00000029863

Subsystem: Ubiquinone synthesis